Pathway: Propanoate metabolism - Enterococcus casseliflavus
KEGG pathway ecas00640
Organism: Enterococcus casseliflavus (Prokaryotes > Bacteria > Bacilli > Enterococcus)
Genes are placed on KEGG's reference pathway by orthology. The organism may not use every step.
Class: Metabolism > Carbohydrate metabolism

[Reactions]
Oxaloacetate + Propanoyl-CoA <=> 2-Methylcitrate. 2-Methylcitrate + CoA <=> Propanoyl-CoA + Oxaloacetate + H2O (R00931, EC 2.3.3.5). Catalysed by 2-methylcitrate synthase: ECBG_01453.
(Z)-But-2-ene-1,2,3-tricarboxylate <=> (2S,3R)-3-Hydroxybutane-1,2,3-tricarboxylate. (2S,3R)-3-Hydroxybutane-1,2,3-tricarboxylate <=> (Z)-But-2-ene-1,2,3-tricarboxylate + H2O (R04425, EC 4.2.1.99). Catalysed by aconitate hydratase A / 2-methylisocitrate dehydratase: ECBG_01452.
Propanoyl phosphate <=> Propanoyl-CoA. Propanoyl-CoA + Orthophosphate <=> Propanoyl phosphate + CoA (R00921, EC 2.3.1.8). Catalysed by phosphate acetyltransferase: ECBG_02678.
2-Oxobutanoate <=> Propanoyl-CoA. 2-Oxobutanoate + CoA <=> Propanoyl-CoA + Formate (R06987, EC 2.3.1.54). Catalysed by formate C-acetyltransferase: ECBG_01967.
Enzyme N6-(dihydrolipoyl)lysine => Enzyme N6-(lipoyl)lysine. Enzyme N6-(dihydrolipoyl)lysine + NAD+ <=> Enzyme N6-(lipoyl)lysine + NADH + H+ (R07618, EC 1.8.1.4). Catalysed by dihydrolipoyl dehydrogenase: ECBG_02161, ECBG_02482.
Propanoate <=> Propanoyl phosphate. ATP + Propanoate <=> ADP + Propanoyl phosphate (R01353, EC 2.7.2.1). Catalysed by acetate kinase: ECBG_02292.
Propanoate => Acrylic acid. Propanoate + NAD+ <=> Acrylic acid + NADH + H+ (R13136, EC 1.3.1.125). Catalysed by acrylate reductase: ECBG_02589.
Propenoyl-CoA => Propanoyl-CoA. Propanoyl-CoA + NADP+ <=> Propenoyl-CoA + NADPH + H+ (R00919, EC 1.3.1.-). Catalysed by acrylyl-CoA reductase (NADPH): ECBG_02690.
Acetyl-CoA => Malonyl-CoA. ATP + Acetyl-CoA + HCO3- <=> ADP + Orthophosphate + Malonyl-CoA (R00742, EC 6.4.1.2). Catalysed by acetyl-CoA carboxylase, biotin carboxylase subunit: ECBG_00766; acetyl-CoA carboxylase carboxyl transferase subunit alpha: ECBG_00768; acetyl-CoA carboxylase carboxyl transferase subunit beta: ECBG_00767; acetyl-CoA carboxylase biotin carboxyl carrier protein: ECBG_00764.
2-Hydroxybutanoic acid <=> 2-Oxobutanoate. 2-Hydroxybutanoic acid + NAD+ <=> 2-Oxobutanoate + NADH + H+ (R01000, EC 1.1.1.27). Catalysed by L-lactate dehydrogenase: ECBG_00130, ECBG_03156.
Glycerone phosphate => Methylglyoxal. Glycerone phosphate <=> Methylglyoxal + Orthophosphate (R01016, EC 4.2.3.3). Catalysed by methylglyoxal synthase: ECBG_01461.
Hydroxyacetone => Propane-1,2-diol. Propane-1,2-diol + NAD+ <=> Hydroxyacetone + NADH + H+ (R10717, EC 1.1.1.6). Catalysed by glycerol dehydrogenase: ECBG_00808.
Propane-1,2-diol <=> (S)-Lactaldehyde. Propane-1,2-diol + NAD+ <=> (S)-Lactaldehyde + NADH + H+ (R02257, EC 1.1.1.77). Catalysed by lactaldehyde reductase: ECBG_00211.
(S)-Lactaldehyde <=> Methylglyoxal. (S)-Lactaldehyde + NADP+ <=> Methylglyoxal + NADPH + H+ (R02260, EC 1.1.1.283). Catalysed by methylglyoxal/glyoxal reductase: ECBG_03152.
(S)-Lactaldehyde <=> Methylglyoxal. (S)-Lactaldehyde + NAD+ <=> Methylglyoxal + NADH + H+ (R10715, EC 1.1.1.6). Catalysed by glycerol dehydrogenase: ECBG_00808.
